Solute transport > porins > outer membrane porin (OEP24)
Aegilops tauschii, MapMan bin assignment (PLAZA 5.0)

Identifier: 24.4.4
Parent bin: Solute transport > porins

Genes assigned to this bin (1):
- AET5Gv21224400
